Pathway: Antigen processing and presentation - Myotis myotis (greater mouse-eared bat)
KEGG pathway mmyo04612
Organism: Myotis myotis (greater mouse-eared bat) (Eukaryotes > Animals > Mammals > Chiroptera)
Projected from a reference pathway through KEGG orthologs, so not all of it need apply to this organism.
Class: Organismal Systems > Immune system

Interactions and regulation (reference wiring, genes placed by orthology)
- Key: -> activation, -| inhibition, => induced expression, =| repressed expression, --- binding, -+- dissociation, ..> indirect effect, -/- lost interaction, ... state change.
- IFNG -> PSME1/PSME2/PSME3
- 118679652 [TNF] -> PSME1/PSME2/PSME3
- TAPBP --- 118652788 [MHC1] group (118652788 [MHC1], 118655123 [MHC1], 118655161 [MHC1], 118655171 [MHC1], 118658369 [MHC1], 118659954 [MHC1], 118659955 [MHC1], 118659956 [MHC1], 118659957 [MHC1], 118662409 [MHC1], 118679578 [MHC1]); TAP1/TAP2
- 118652788 [MHC1] group ... 118652788 [MHC1] group
- 118652788 [MHC1] group -> 118652014 [KLRD1]/118650987 [KLRC1]/118651023 [KLRC1]
- CD8A/CD8B --- 118652788 [MHC1] group
- LGMN -> CD74
- CD74 ... CD74
- CTSB group (CTSB, CTSS, 118650031 [CTSL], 118654537 [CTSL], 118667405 [CTSL], 118667406 [CTSL], 118667617 [CTSL], 118667634 [CTSL]) -> CD74
- 118660487 [MHC2] group (118660487 [MHC2], 118679500 [MHC2], 118679523 [MHC2], 118679525 [MHC2], 118679591 [MHC2], 118679613 [MHC2], 118679614 [MHC2], 118679619 [MHC2], 118679624 [MHC2], 118679625 [MHC2], 118679626 [MHC2], 118679627 [MHC2], 118679628 [MHC2], 118679633 [MHC2], 118679640 [MHC2]) -> CD74
- CD4 --- 118660487 [MHC2] group
- CIITA -> RFX5/RFXANK/RFXAP; CREB1; NFYA/NFYB/NFYC
- 118660487 [MHC2] group ... 118660487 [MHC2] group

Genes
- CTSB (118658185): cathepsin B [K01363; EC 3.4.22.1]
- 118650031: cathepsin L2-like [K01365; EC 3.4.22.15]
- 118654537: cathepsin L1-like [K01365; EC 3.4.22.15]
- 118667405: cathepsin L1-like isoform X1 [K01365; EC 3.4.22.15]
- 118667406: cathepsin L1-like [K01365; EC 3.4.22.15]
- 118667617: cathepsin L1 [K01365; EC 3.4.22.15]
- 118667634: cathepsin L1-like isoform X1 [K01365; EC 3.4.22.15]
- CTSS (118672753): cathepsin S [K01368; EC 3.4.22.27]
- LGMN (118659811): legumain [K01369; EC 3.4.22.34]
- 118679652: tumor necrosis factor superfamily, member 2 [K03156]
- 118670762: LOW QUALITY PROTEIN: heat shock 70 kDa protein 1-like [K03283]
- 118676667: heat shock cognate 71 kDa protein-like [K03283]
- HSPA8 (118678223): heat shock cognate 71 kDa protein [K03283]
- HSPA1A (118679506): heat shock 70 kDa protein 1A [K03283]
- 118679507: heat shock 70 kDa protein 1 [K03283]
- 118679620: heat shock 70 kDa protein 1-like [K03283]
- 118654244: LOW QUALITY PROTEIN: heat shock protein HSP 90-beta-like [K04079]
- 118658235: heat shock protein HSP 90-beta [K04079]
- HSP90AB1 (118659878): heat shock protein HSP 90-beta [K04079]
- HSP90AA1 (118659932): heat shock protein HSP 90-alpha [K04079]
- 118666392: heat shock protein HSP 90-alpha-like [K04079]
- IFNG (118651276): interferon gamma [K04687]
- TAP1 (118679553): antigen peptide transporter 1 isoform X1 [K05653; EC 7.4.2.14]
- TAP2 (118679593): antigen peptide transporter 2 isoform X1 [K05654; EC 7.4.2.14]
- CREB1 (118661646): cyclic AMP-responsive element-binding protein 1 isoform X1 [K05870]
- CD4 (118651657): T-cell surface glycoprotein CD4 isoform X1 [K06454]
- CD8A (118668773): T-cell surface glycoprotein CD8 alpha chain [K06458]
- CD8B (118668772): T-cell surface glycoprotein CD8 beta chain [K06459]
- CD74 (118657706): HLA class II histocompatibility antigen gamma chain [K06505]
- 118652014: natural killer cells antigen CD94-like [K06516]
- 118650987: NKG2-A\/NKG2-B type II integral membrane protein-like [K06541]
- 118651023: NKG2-A\/NKG2-B type II integral membrane protein-like isoform X1 [K06541]
- PSME1 (118678852): proteasome activator subunit 1 (PA28 alpha) [K06696]
- PSME2 (118678858): proteasome activator subunit 2 (PA28 beta) [K06697]
- PSME3 (118671472): proteasome activator complex subunit 3 isoform X1 [K06698]
- 118652788: saoe class I histocompatibility antigen, A alpha chain-like isoform X1 [K06751]
- 118655123: saoe class I histocompatibility antigen, A alpha chain-like isoform X1 [K06751]
- 118655161: class I histocompatibility antigen, Gogo-B*0102 alpha chain-like isoform X1 [K06751]
- 118655171: class I histocompatibility antigen, Gogo-C*0203 alpha chain-like [K06751]
- 118658369: BOLA class I histocompatibility antigen, alpha chain BL3-7-like isoform X1 [K06751]
- 118659954: patr class I histocompatibility antigen, A-126 alpha chain-like isoform X1 [K06751]
- 118659955: patr class I histocompatibility antigen, A-126 alpha chain-like isoform X1 [K06751]
- 118659956: patr class I histocompatibility antigen, A-2 alpha chain-like isoform X1 [K06751]
- 118659957: patr class I histocompatibility antigen, A-126 alpha chain-like [K06751]
- 118662409: patr class I histocompatibility antigen, A-126 alpha chain-like isoform X1 [K06751]
- 118679578: patr class I histocompatibility antigen, B-1 alpha chain-like isoform X1 [K06751]
- 118660487: DLA class II histocompatibility antigen, DR-1 beta chain-like [K06752]
- 118679500: H-2 class II histocompatibility antigen, E-S beta chain-like [K06752]
- 118679523: RLA class II histocompatibility antigen, DP alpha-1 chain-like [K06752]
- 118679525: HLA class II histocompatibility antigen, DP beta 1 chain [K06752]
- 118679591: LOW QUALITY PROTEIN: DLA class II histocompatibility antigen, DR-1 beta chain-like [K06752]
- 118679613: HLA class II histocompatibility antigen, DQ beta 1 chain-like [K06752]
- 118679614: HLA class II histocompatibility antigen, DQ alpha 2 chain-like isoform X1 [K06752]
- 118679619: HLA class II histocompatibility antigen, DR alpha chain [K06752]
- 118679624: SLA class II histocompatibility antigen, DQ haplotype D alpha chain-like isoform X1 [K06752]
- 118679625: boLa class II histocompatibility antigen, DQB*0101 beta chain-like [K06752]
- 118679626: SLA class II histocompatibility antigen, DQ haplotype D alpha chain-like isoform X1 [K06752]
- 118679627: SLA class II histocompatibility antigen, DQ haplotype D alpha chain-like [K06752]
- 118679628: boLa class II histocompatibility antigen, DQB*0101 beta chain-like isoform X1 [K06752]
- 118679633: HLA class II histocompatibility antigen, DM beta chain [K06752]
- 118679640: HLA class II histocompatibility antigen, DM alpha chain [K06752]
- CANX (118657848): calnexin [K08054]
- B2M (118651123): beta-2-microglobulin [K08055]
- PDIA3 (118650961): protein disulfide-isomerase A3 [K08056; EC 5.3.4.1]
- CALR (118652589): calreticulin [K08057]
- TAPBP (118679520): tapasin [K08058]
- IFI30 (118657584): interferon, gamma-inducible protein 30 [K08059]
- CIITA (118656350): MHC class II transactivator isoform X1 [K08060; EC 2.7.11.1]
- RFX5 (118673382): DNA-binding protein RFX5 [K08061]
- RFXANK (118658298): regulatory factor X-associated ankyrin-containing protein [K08062]
- RFXAP (118650050): regulatory factor X-associated protein [K08063]
- NFYA (118660610): nuclear transcription factor Y subunit alpha isoform X1 [K08064]
- NFYB (118650802): nuclear transcription factor Y subunit beta isoform X1 [K08065]
- NFYC (118675929): nuclear transcription factor Y subunit gamma isoform X1 [K08066]
- HSPA4 (118657985): heat shock 70 kDa protein 4 [K09489]
- HSPA5 (118667058): endoplasmic reticulum chaperone BiP [K09490; EC 5.6.1.10]
- HSPA2 (118656431): heat shock-related 70 kDa protein 2 [K26598]
- TAPBPL (118649427): tapasin-related protein [K28445]
